Activation of pre-replication complex

Organism: Aegilops tauschii
Source: Plant Reactome R-ATA-9645850

Inferred computationally, by protein orthology, from the curated rice pathway; names of forms and residue numbers follow that pathway's proteins.

Parent pathway: G1/S transition

Steps in order:

(1) Association of TOPBP1 with CDC45
Reaction: Homologues of CDC45 + TOPBP1 -> TOPBP1:CDC45
Takes place in: nucleoplasm
Where:
  Homologues of CDC45 = any of LOC109758303, AET4Gv20265700
  TOPBP1 = any of LOC109760520, AET4Gv20205600
  TOPBP1:CDC45 = complex of Homologues of CDC45, TOPBP1
Leads to: step 2

(2) Recruitment of CDC45
Reaction: MCM10:active pre-RC + TOPBP1:CDC45 [nucleoplasm] -> MCM10:active pre-RC:CDC45:TOPBP1 [nucleoplasm]
Where:
  MCM10:active pre-RC = complex of MCM2-7, origin of replication, LOC109736343, ORC1-6
  MCM2-7 = complex of LOC109752161, LOC109786684, LOC109740006, LOC109779496, LOC109745962, LOC109770664
  ORC1-6 = complex of LOC109753331, LOC109735148, AET7Gv20535700, LOC109779720, LOC109779892, AET2Gv20326900
  MCM10:active pre-RC:CDC45:TOPBP1 = complex of TOPBP1:CDC45, MCM10:active pre-RC
Leads to: step 3

(3) Association of RPA proteins with Pre-RC at origin
Reaction: MCM10:active pre-RC:CDC45:TOPBP1 + RPA-B + RPA-C -> MCM10:active pre-RC:CDC45:TOPBP1:RPA-BC
Takes place in: nucleoplasm
Where:
  RPA-B = complex of AET4Gv20613200, LOC109767139, Ghost homologue of RPA3
  RPA-C = complex of Ghost homologue of RPA3, Homologues of RPA1C, AET7Gv21047100
  Homologues of RPA1C = any of LOC109733072, AET1Gv20067600
  MCM10:active pre-RC:CDC45:TOPBP1:RPA-BC = complex of MCM10:active pre-RC:CDC45:TOPBP1, RPA-B, RPA-C
Leads to: step 5, step 4

(4) Binding of DNA polymerase epsilon at origin
Reaction: origin of replication + POLE -> POLE:origin complex
Takes place in: nucleoplasm
Activated by: MCM10:active pre-RC:CDC45:TOPBP1:RPA-BC
Where:
  POLE = complex of Ghost homologue of POLE1, LOC109777357
  POLE:origin complex = complex of POLE, origin of replication
Leads to: step 5

(5) Binding of DNA polymerase alpha:primase at origin
Reaction: DNA polymerase alpha:primase + POLE:origin complex -> DNA polymerase alpha:primase:POLE:origin complex
Takes place in: nucleoplasm
Where:
  DNA polymerase alpha:primase = complex of LOC109753884, LOC109775161, AET2Gv20641300, Ghost homologue of POLA4
  DNA polymerase alpha:primase:POLE:origin complex = complex of LOC109753884, LOC109775161, AET2Gv20641300, Ghost homologue of POLA4, 2 Ghost homologue of POLE1, Ghost homologue of POLE2, LOC109777357, origin of replication
Leads on, in another pathway, to: Synthesis of 6-10 nucelotide RNA primer at origin (in DNA replication Initiation)

(6) Displacement of CDC6 from pre-replication complex
Reaction: Pre-RC -> Origin:ORC:MCM2-7 + LOC109777290
Takes place in: nucleoplasm
Where:
  Pre-RC = complex of 2 MCM2-7, ORC1-6, LOC109777290
  Origin:ORC:MCM2-7 = complex of 2 MCM2-7, Origin of replication:ORC1-6
  Origin of replication:ORC1-6 = complex of ORC1-6, origin of replication
Follows, from another pathway: Loading of MCM2-7 (in Assembly of pre-replication complex)
Leads to: step 7

(7) Association of MCM10 with pre-replication complex
Reaction: Origin:ORC:MCM2-7 [nucleoplasm] + LOC109736343 [nucleoplasm] -> MCM10:active pre-RC

Members (27): AET1Gv20067600, AET2Gv20326900, AET2Gv20641300, AET4Gv20205600, AET4Gv20265700, AET4Gv20613200, AET7Gv20535700, AET7Gv21047100, LOC109733072, LOC109735148, LOC109736343, LOC109740006, LOC109745962, LOC109752161, LOC109753331, LOC109753884, LOC109758303, LOC109760520, LOC109767139, LOC109770664, LOC109775161, LOC109777290, LOC109777357, LOC109779496, LOC109779720, LOC109779892, LOC109786684